Amino sugar and nucleotide sugar metabolism - Flagellimonas aurea
KEGG pathway faw00520
Organism: Flagellimonas aurea (Prokaryotes > Bacteria > Bacteroidota > Flagellimonas)
The steps and any description are KEGG's general ones. This genome's genes are matched to them by orthology.
Only part of this genome's gene assignments is listed here.
Class: Metabolism > Glycan biosynthesis and metabolism

## UDP-MurNAc biosynthesis, Fru-6P => UDP-MurNAc (module M00995, partly present)
1. D-Fructose 6-phosphate => D-Glucosamine 6-phosphate. L-Glutamine + D-Fructose 6-phosphate <=> L-Glutamate + D-Glucosamine 6-phosphate (R00768, EC 2.6.1.16). Catalysed by glutamine---fructose-6-phosphate transaminase (isomerizing): glmS (ABWH94_05265).
2. D-Glucosamine 6-phosphate <=> alpha-D-Glucosamine 1-phosphate. Reaction R02060.
3. alpha-D-Glucosamine 1-phosphate => N-Acetyl-alpha-D-glucosamine 1-phosphate. Reaction R05332.
4. N-Acetyl-alpha-D-glucosamine 1-phosphate => UDP-N-acetyl-alpha-D-glucosamine. Reaction R00416.
5. UDP-N-acetyl-alpha-D-glucosamine => UDP-N-acetyl-3-(1-carboxyvinyl)-D-glucosamine. Phosphoenolpyruvate + UDP-N-acetyl-alpha-D-glucosamine <=> UDP-N-acetyl-3-(1-carboxyvinyl)-D-glucosamine + Orthophosphate (R00660, EC 2.5.1.7). Catalysed by UDP-N-acetylglucosamine 1-carboxyvinyltransferase: murA (ABWH94_14070).
6. UDP-N-acetyl-3-(1-carboxyvinyl)-D-glucosamine => UDP-N-acetylmuramate. UDP-N-acetylmuramate + NAD+ <=> UDP-N-acetyl-3-(1-carboxyvinyl)-D-glucosamine + NADH + H+ (R03191, EC 1.3.1.98). Catalysed by UDP-N-acetylmuramate dehydrogenase: murB (ABWH94_19200). Alternatively: UDP-N-acetylmuramate + NADP+ <=> UDP-N-acetyl-3-(1-carboxyvinyl)-D-glucosamine + NADPH + H+ (R03192, EC 1.3.1.98). Catalysed by UDP-N-acetylmuramate dehydrogenase: murB.

## Further reactions
alpha-D-Glucose => alpha-D-Glucose 6-phosphate. Polyphosphate + alpha-D-Glucose <=> Polyphosphate + alpha-D-Glucose 6-phosphate (R02189, EC 2.7.1.63). Catalysed by polyphosphate glucokinase: ppgK (ABWH94_08370).
D-Mannose 6-phosphate <=> D-Mannose 1-phosphate (R01818, EC 5.4.2.8). Catalysed by phosphomannomutase: glmM (ABWH94_04120), glmM (ABWH94_12685).
UDP-glucose <=> UDP-alpha-D-galactose (R00291, EC 5.1.3.2). Catalysed by UDP-glucose 4-epimerase: galE (ABWH94_01330).
N-Acetylmuramic acid 6-phosphate <=> N-Acetyl-D-glucosamine 6-phosphate. (R)-Lactate + N-Acetyl-D-glucosamine 6-phosphate <=> N-Acetylmuramic acid 6-phosphate + H2O (R08555, EC 4.2.1.126). Catalysed by N-acetylmuramic acid 6-phosphate etherase: murQ (ABWH94_09940).
alpha-D-Glucose 6-phosphate <=> beta-D-Fructose 6-phosphate (R02740, EC 5.3.1.9). Catalysed by glucose-6-phosphate isomerase: pgi (ABWH94_05095).
alpha-D-Glucose 6-phosphate <=> D-Fructose 6-phosphate (R13199, EC 5.3.1.9). Catalysed by glucose-6-phosphate isomerase: pgi.

## Modules complete in this genome
UDP-Galf biosynthesis, UDP-Glc => UDP-Galf (M01004)
GDP-Man biosynthesis, Fru-6P => GDP-Man (M01000)
